One subsystem of EMBL GEMs Terriglobus saanensis SP1PR4, a genome-scale metabolic model of Terriglobus saanensis SP1PR4: 3 reactions and 3 genes.
The model file names no subsystems; reactions are grouped by the subsystem or pathway that their identifiers have in BiGG, VMH, KEGG or MetaCyc, so a group may be only a fragment of its pathway.

reaction | equation | compartment | EC | gene rule | PMID
Benzoylsuccinyl-CoA thiolase | CoA + 4 H+ + O-Succinylbenzoyl-CoA <-> Succinyl-CoA + Benzoyl-CoA | cytosol | - | - | -
Succinyl:4-hydroxybenzoate CoA transferase | 4-Hydroxybenzoate + Succinyl-CoA <-> Succinate + 4 hydroxybenoyl CoA | cytosol | - | - | -
4-hydroxybenzoylCoA reducatse | 6 H+ + 4 hydroxybenoyl CoA + Ferredoxin (reduced form 4:2) -> H2O + Benzoyl-CoA + Ferredoxin (oxidized form 4:2) | cytosol | - | WP_013568507.1 and WP_013568508.1 and WP_013568509.1 | -

Subsystem: Aromatic Compound degradation